L-arginine biosynthesis in Anser cygnoides

Class: Amino-acid biosynthesis. Proteins placed by automatic annotation (unreviewed entries).

Other members. Genes: ENSACDG00005019230.1 (A0A8B9EW41)
